L-proline biosynthesis in Caldimonas brevitalea

Class: Amino-acid biosynthesis. Proteins placed by automatic annotation (unreviewed entries).

Sub-pathway: L-glutamate 5-semialdehyde from L-glutamate
Step 1 of 2: glutamate 5-kinase (EC 2.7.2.11). Genes: proB (AAW51_4604, A0A0G3BXS2)
  L-glutamate + ATP = L-glutamyl 5-phosphate + ADP [RHEA:14877]
Step 2 of 2: glutamate-5-semialdehyde dehydrogenase (EC 1.2.1.41). Genes: proA (AAW51_0340, A0A0G3BI43)
  L-glutamate 5-semialdehyde + phosphate + NADP(+) = L-glutamyl 5-phosphate + NADPH + H(+) [RHEA:19541]

Sub-pathway: L-proline from L-glutamate 5-semialdehyde
Step 1 of 1: pyrroline-5-carboxylate reductase (EC 1.5.1.2). Genes: proC (AAW51_5414, A0A0G3BZZ0)
  L-proline + NAD(+) = (S)-1-pyrroline-5-carboxylate + NADH + 2 H(+) [RHEA:14105]
  L-proline + NADP(+) = (S)-1-pyrroline-5-carboxylate + NADPH + 2 H(+) [RHEA:14109]

Not placed at a step:
Other members. Genes: AAW51_1014 (A0A0G3BMC2)
